Organism: Sarcophilus harrisii. Proteins placed by automatic annotation (unreviewed entries).

Sub-pathway: N-acetylputrescine from putrescine
Step 1 of 1: diamine N-acetyltransferase (EC 2.3.1.57). Genes: SAT1 (G3W771)
  an alkane-alpha,omega-diamine + acetyl-CoA = an N-acetylalkane-alpha,omega-diamine + CoA + H(+) [RHEA:11116]
  spermidine + acetyl-CoA = N(1)-acetylspermidine + CoA + H(+) [RHEA:28150]
  spermine + acetyl-CoA = N(1)-acetylspermine + CoA + H(+) [RHEA:33099]
Step 1 of 1: diamine N-acetyltransferase (EC 2.3.1.57). Genes: SAT1 (A0A7N4NS34)
  an alkane-alpha,omega-diamine + acetyl-CoA = an N-acetylalkane-alpha,omega-diamine + CoA + H(+) [RHEA:11116]
  spermine + acetyl-CoA = N(1)-acetylspermine + CoA + H(+) [RHEA:33099]
  spermidine + acetyl-CoA = N(1)-acetylspermidine + CoA + H(+) [RHEA:28150]

Not placed at a step:
Other members. Genes: SATL1 (A0A7N4NL18)

Pathway: putrescine degradation (amine and polyamine degradation) in Sarcophilus harrisii.
